Lelliottia_amnigena_S30_bc30_testmultiplegenomes (TheMEMOLab/SalmonMicrobialGenomeAtlas_SMGA): Terpenoid backbone biosynthesis
Organism: Lelliottia amnigena
14 reactions and 9 genes.

- Glyceraldehyde 3-phosphate + H+ + Pyruvate → CO2 + 1-deoxy-D-xylulose 5-phosphate in the cytosol. 1-deoxy-D-xylulose 5-phosphate synthase (EC 2.2.1.7), encoded by Lelliottia_amnigena_S30_bc30__testmultiplegenomes.RAST.CDS.1208.
- 1-deoxy-D-xylulose 5-phosphate + H+ + NADPH ⇌ 2-C-methyl-D-erythritol 4-phosphate + NADP+ in the cytosol. 1-deoxy-D-xylulose reductoisomerase, reversible, encoded by Lelliottia_amnigena_S30_bc30__testmultiplegenomes.RAST.CDS.1342.
- 2-C-methyl-D-erythritol 4-phosphate + CTP + H+ → 4-(cytidine 5-diphospho)-2-C-methyl-D-erythritol + Diphosphate in the cytosol. 2-C-methyl-D-erythritol 4-phosphate cytidylyltransferase (EC 2.7.7.60), encoded by Lelliottia_amnigena_S30_bc30__testmultiplegenomes.RAST.CDS.3168.
- 4-(cytidine 5-diphospho)-2-C-methyl-D-erythritol + ATP → 2-phospho-4-(cytidine 5-diphospho)-2-C-methyl-D-erythritol + ADP + H+ in the cytosol. 4-(cytidine 5-diphospho)-2-C-methyl-D-erythritol kinase (EC 2.7.1.148), encoded by Lelliottia_amnigena_S30_bc30__testmultiplegenomes.RAST.CDS.4206.
- 2-phospho-4-(cytidine 5-diphospho)-2-C-methyl-D-erythritol → 2-C-methyl-D-erythritol 2,4-cyclodiphosphate + CMP in the cytosol. 2-C-methyl-D-erythritol 2,4-cyclodiphosphate synthase (EC 4.6.1.12), encoded by Lelliottia_amnigena_S30_bc30__testmultiplegenomes.RAST.CDS.3169.
- 2-C-methyl-D-erythritol 2,4-cyclodiphosphate + NADH → 1-hydroxy-2-methyl-2-(E)-butenyl 4-diphosphate + H2O + NAD+ in the cytosol. 2C-methyl-D-erythritol 2,4 cyclodiphosphate dehydratase, no gene assigned.
- 1-hydroxy-2-methyl-2-(E)-butenyl 4-diphosphate + H+ + NADH → Dimethylallyl diphosphate + H2O + NAD+ in the cytosol. 1-hydroxy-2-methyl-2-(E)-butenyl 4-diphosphate reductase (dmpp) (EC 1.17.1.2), encoded by Lelliottia_amnigena_S30_bc30__testmultiplegenomes.RAST.CDS.1479.
- 1-hydroxy-2-methyl-2-(E)-butenyl 4-diphosphate + H+ + NADPH → H2O + Isopentenyl diphosphate + NADP+ in the cytosol. isopentenyl-diphosphateNAD(P)+ oxidoreductase, encoded by Lelliottia_amnigena_S30_bc30__testmultiplegenomes.RAST.CDS.1479.
- 2-trans,6-trans,10-trans-geranylgeranyl diphosphate(3-) + Isopentenyl diphosphate → all-trans-Pentaprenyl diphosphate + Diphosphate in the cytosol. geranylgeranyltranstransferase (EC 2.5.1.81), encoded by Lelliottia_amnigena_S30_bc30__testmultiplegenomes.RAST.CDS.2731.
- Isopentenyl diphosphate + all-trans-Pentaprenyl diphosphate → all-trans-Hexaprenyl diphosphate + Diphosphate in the cytosol. trans-pentaprenyltranstransferase (EC 2.5.1.-), encoded by Lelliottia_amnigena_S30_bc30__testmultiplegenomes.RAST.CDS.2731.
- all-trans-Hexaprenyl diphosphate + Isopentenyl diphosphate → all-trans-Heptaprenyl diphosphate + Diphosphate in the cytosol. trans-hexaprenyltranstransferase (EC 2.5.1.-), encoded by Lelliottia_amnigena_S30_bc30__testmultiplegenomes.RAST.CDS.2731.
- 7 Isopentenyl diphosphate + trans,trans,cis-Geranylgeranyl diphosphate → 7 Diphosphate + Undecaprenyl diphosphate in the cytosol. di-trans,poly-cis-Decaprenyl-diphosphate:isopentenyl-diphosphate, no gene assigned.
- ATP + 1-deoxy-D-xylulose → ADP + 1-deoxy-D-xylulose 5-phosphate + H+ in the cytosol. 1-Deoxy-D-xylulose kinase (EC 2.7.1), encoded by Lelliottia_amnigena_S30_bc30__testmultiplegenomes.RAST.CDS.1952.
- 4-hydroxybenzoate + all-trans-Nonaprenyl diphosphate; solanesyl diphosphate ⇌ Nonaprenyl-4-hydroxybenzoate + Diphosphate in the cytosol. solanesyl-diphosphate:4-hydroxybenzoate nonaprenyltransferase, encoded by Lelliottia_amnigena_S30_bc30__testmultiplegenomes.RAST.CDS.1852.

Genes: Lelliottia_amnigena_S30_bc30__testmultiplegenomes.RAST.CDS.4206, Lelliottia_amnigena_S30_bc30__testmultiplegenomes.RAST.CDS.1479, Lelliottia_amnigena_S30_bc30__testmultiplegenomes.RAST.CDS.1342, Lelliottia_amnigena_S30_bc30__testmultiplegenomes.RAST.CDS.1208, Lelliottia_amnigena_S30_bc30__testmultiplegenomes.RAST.CDS.1952, Lelliottia_amnigena_S30_bc30__testmultiplegenomes.RAST.CDS.2731, Lelliottia_amnigena_S30_bc30__testmultiplegenomes.RAST.CDS.3169, Lelliottia_amnigena_S30_bc30__testmultiplegenomes.RAST.CDS.3168, Lelliottia_amnigena_S30_bc30__testmultiplegenomes.RAST.CDS.1852